Photosynthesis > calvin cycle > ribulose-1,5-bisphosphat carboxylase/oxygenase (RuBisCo) activity > RuBisCo assembly > CPN60 chaperonin heterodimer > subunit beta
Oryza sativa Japonica Group, MapMan bin assignment (MapMan store resource 541)

Identifier: 1.2.1.2.1.2
Parent bin: Photosynthesis > calvin cycle > ribulose-1,5-bisphosphat carboxylase/oxygenase (RuBisCo) activity > RuBisCo assembly > CPN60 chaperonin heterodimer

Genes assigned to this bin (3):
- chrsy.fgenesh.mrna.28
- LOC4327993 (ruBisCO large subunit-binding protein subunit beta, chloroplastic)
- LOC4339910 (ruBisCO large subunit-binding protein subunit beta, chloroplastic)
